Organism: Digitaria exilis
Source: MapMan bin assignment (PLAZA 5.0)

Genes assigned to this bin (9):
Dexi9B01G0046170, Dexi9A01G0046900, Dexi7B01G0010340, Dexi7A01G0009460, Dexi8A01G0009420, Dexi8B01G0008330, Dexi1B01G0017410, DexiUA01G0011670, Dexi1A01G0018770

MapMan bin: Vesicle trafficking > post-Golgi trafficking > vesicle tethering > RAB-GTPase activities > B-class RAB GTPase
Identifier: 22.3.4.1.2
Parent bin: Vesicle trafficking > post-Golgi trafficking > vesicle tethering > RAB-GTPase activities
